Path2Models BMID000000140267: Sulfur metabolism
Organism: Korarchaeum cryptofilum (strain OPF8)
4 reactions and 5 genes.
The model assigns no subsystems; reactions are grouped by the KEGG pathway of their KEGG reaction, so a group may be only a fragment of its pathway. Arrows are two-way because the pipeline did not curate directions.

reaction | equation | compartment | EC | gene rule | PMID
O3-acetyl-L-serine:hydrogen-sulfide 2-amino-2-carboxyethyltransferase | acetate + L-cysteine zwitterion <=> O-acetyl-L-serine zwitterion + hydrogen sulfide | intracellular | 2.5.1.47, 2.5.1.49, 2.5.1.65, 4.2.99.8 | KCR_RS04795 | -
O4-succinyl-L-homoserine:hydrogen sulfide S-(3-amino-3-carboxypropyl)transferase | O-succinyl-L-homoserinate(1-) + hydrogen sulfide <=> homocysteine zwitterion + succinate(2-) | intracellular | 2.5.1.-, 2.5.1.48, 4.2.99.9 | KCR_RS05085 | -
adenosine 3',5'-bisphosphate,sulfite:oxidized-thioredoxin oxidoreductase (3'-phosphoadenosine-5'-phosphosulfate -forming) | H(+) + thioredoxin disulfide + adenosine 3',5'-bisphosphate + HSO(3)(-) <=> thioredoxin + 3'-phosphoadenosine-5'-phosphosulfate | intracellular | 1.8.4.8 | KCR_RS00590 or MetaCyc_GH12_115_MONOMER | -
ATP:sulfate adenylyltransferase | H(+) + ATP + sulfate <=> diphosphate(3-) + adenosine 5'-phosphosulfate | intracellular | 2.7.7.4 | MetaCyc_GH12_1534_MONOMER | -

Genes: KCR_RS05085, KCR_RS04795, KCR_RS00590, MetaCyc_GH12_115_MONOMER, MetaCyc_GH12_1534_MONOMER